Amino acid metabolism > biosynthesis > aspartate family > aspartate-derived amino acids > lysine > hydroxy-tetrahydrodihydrodipicolinate reductase
Chlamydomonas reinhardtii, MapMan bin assignment (PLAZA 5.0)

Identifier: 4.1.2.2.3.2
Parent bin: Amino acid metabolism > biosynthesis > aspartate family > aspartate-derived amino acids > lysine

Genes assigned to this bin (2):
- CHLRE_14g627850v5 (uncharacterized protein)
- CHLRE_16g656300v5 (uncharacterized protein)
